Organism: Brachypodium distachyon
Source: MapMan bin assignment (PLAZA 5.0)

Genes assigned to this bin (2):
- Bradi2g39032
- LOC100836192 (endonuclease III homolog 1, chloroplastic)

MapMan bin: DNA damage response > base excision repair (BER) > bifunctional glycosylase-lyase and endonuclease (NTH)
Identifier: 14.5.11
Parent bin: DNA damage response > base excision repair (BER)
